Thiamine diphosphate biosynthesis in Silvanigrella aquatica

Class: Cofactor biosynthesis. Proteins placed by automatic annotation (unreviewed entries).

Sub-pathway: thiamine phosphate from 4-amino-2-methyl-5-diphosphomethylpyrimidine and 4-methyl-5-(2-phosphoethyl)-thiazole
Step 1 of 1: thiamine phosphate synthase (EC 2.5.1.3). Genes: AXG55_08780 (A0A1L4D4L0)
  2-[(2R,5Z)-2-carboxy-4-methylthiazol-5(2H)-ylidene]ethyl phosphate + 4-amino-2-methyl-5-(diphosphooxymethyl)pyrimidine + 2 H(+) = thiamine phosphate + CO2 + diphosphate [RHEA:47844]
  4-methyl-5-(2-phosphooxyethyl)-thiazole + 4-amino-2-methyl-5-(diphosphooxymethyl)pyrimidine + H(+) = thiamine phosphate + diphosphate [RHEA:22328]
  2-(2-carboxy-4-methylthiazol-5-yl)ethyl phosphate + 4-amino-2-methyl-5-(diphosphooxymethyl)pyrimidine + 2 H(+) = thiamine phosphate + CO2 + diphosphate [RHEA:47848]

Not placed at a step:
Member: thiazole synthase (EC 2.8.1.10). Genes: thiG (AXG55_08775, A0A1L4D1C6)
  [ThiS sulfur-carrier protein]-C-terminal-Gly-aminoethanethioate + 2-iminoacetate + 1-deoxy-D-xylulose 5-phosphate = [ThiS sulfur-carrier protein]-C-terminal Gly-Gly + 2-[(2R,5Z)-2-carboxy-4-methylthiazol-5(2H)-ylidene]ethyl phosphate + 2 H2O + H(+) [RHEA:26297]
Other members. Genes: AXG55_08760 (A0A1L4D1C0)
